MapMan bin: Cytoskeleton organisation > microtubular network > microtubule Tubulin heterodimer formation > gamma-Tubulin Ring Complex (gamma-TuRC) > regulatory component GCP-WD/NEDD1
Species: Daucus carota
Database: MapMan bin assignment (PLAZA 5.0)
Identifier: 20.1.2.1.7
Parent bin: Cytoskeleton organisation > microtubular network > microtubule Tubulin heterodimer formation > gamma-Tubulin Ring Complex (gamma-TuRC)

Genes assigned to this bin (1):
- DCAR_011747
